# Photosynthesis > photophosphorylation > Cytb6/f to PS-I electron carriers > cytochrome hemoprotein (Cytc6a)

Organism: Lolium perenne
Source: MapMan bin assignment (PLAZA 5.0)

Genes assigned to this bin (1):
- V3.Lp_chr2_0G6570

Identifier: 1.1.3.2
Parent bin: Photosynthesis > photophosphorylation > Cytb6/f to PS-I electron carriers
